EMBL GEMs Lactobacillus fructivorans ATCC 27394: Nucleotide Salvage Pathway
Organism: Lactobacillus fructivorans ATCC 27394
68 reactions and 31 genes.
The model file names no subsystems; reactions are grouped by the subsystem or pathway that their identifiers have in BiGG, VMH, KEGG or MetaCyc, so a group may be only a fragment of its pathway.

reaction | equation | compartment | EC | gene rule | PMID
2',3'-cyclic-nucleotide phosphodiesterase (UMP) (periplasm) | 2',3'-Cyclic UMP + H2O => 3'-UMP + H+ | periplasm | 3.1.4.16 | WP_056998401.1 | -
3'-nucleotidase (UMP) (periplasm) | 3'-UMP + H2O => Phosphate + Uridine | periplasm | 3.1.3.6 | WP_056998401.1 | -
2',3'-cyclic-nucleotide phosphodiesterase (CMP) (periplasm) | 2',3'-Cyclic CMP + H2O => 3'-cmp + H+ | periplasm | 3.1.4.16 | WP_056998401.1 | -
3'-nucleotidase (CMP) (periplasm) | 3'-cmp + H2O => Cytidine + Phosphate | periplasm | 3.1.3.6 | WP_056998401.1 | -
2',3'-cyclic-nucleotide phosphodiesterase (AMP) (periplasm) | 2',3'-Cyclic AMP + H2O => 3'-AMP + H+ | periplasm | 3.1.4.16 | WP_056998401.1 | -
3'-nucleotidase (AMP) (periplasm) | 3'-AMP + H2O => Adenosine + Phosphate | periplasm | 3.1.3.6 | WP_056998401.1 | -
2',3'-cyclic-nucleotide phosphodiesterase (GMP) (periplasm) | 2',3'-Cyclic GMP + H2O => 3'-GMP + H+ | periplasm | 3.1.4.16 | WP_056998401.1 | -
3'-nucleotidase (GMP) (periplasm) | 3'-GMP + H2O => Guanosine + Phosphate | periplasm | 3.1.3.6 | WP_056998401.1 | -
Adenylate kinase | AMP + ATP <=> 2 ADP | cytosol | 2.7.4.3 | WP_056998541.1 | -
ATP amine hydrolysis (spontaneous) | ATP + H+ + H2O => ITP + Ammonium | cytosol | 3.5.4.18 | none (spontaneous) | -
Nucleoside-triphosphatase (ITP) | H2O + ITP => H+ + IDP + Phosphate | cytosol | 3.6.1.5 | WP_056997910.1 | -
Nucleoside triphosphate pyrophosphorylase (itp) | H2O + ITP => H+ + IMP + Diphosphate | cytosol | 3.6.1.8 | WP_010022022.1 | -
Cytosine deaminase | Cytosine + H+ + H2O => Ammonium + Uracil | cytosol | 3.5.4.1 | WP_010021730.1 or WP_056998339.1 | -
Uracil phosphoribosyltransferase | 5-Phospho-alpha-D-ribose 1-diphosphate + Uracil => Diphosphate + UMP | cytosol | 2.4.2.9 | WP_010021460.1 or WP_056998291.1 | -
5'-nucleotidase (UMP) | H2O + UMP => Phosphate + Uridine | cytosol | 3.1.3.5 | WP_056997980.1 or WP_056998401.1 | -
Uridine kinase  ATPUridine | ATP + Uridine => ADP + H+ + UMP | cytosol | 2.7.1.48 | udk | -
UMP kinase | ATP + UMP <=> ADP + UDP | cytosol | 2.7.4.4 | WP_010021415.1 or WP_056997979.1 | -
Uridine kinase (GTP:Uridine) | GTP + Uridine => GDP + H+ + UMP | cytosol | 2.7.1.48 | udk | -
Cytidylate kinase (CMP) | ATP + CMP <=> ADP + CDP | cytosol | 2.7.4.25 | WP_010021415.1 | -
Ribonucleoside-diphosphate reductase (CDP) | CDP + Reduced thioredoxin => DCDP + H2O + Oxidized thioredoxin | cytosol | 1.17.4.1 | WP_010022950.1 or (WP_056998340.1 and WP_056998341.1) | -
Cytidylate kinase (dCMP) | ATP + DCMP <=> ADP + DCDP | cytosol | 2.7.4.25 | WP_010021415.1 | -
Nucleoside-diphosphate kinase (ATP:dCDP) | ATP + DCDP <=> ADP + DCTP | cytosol | 2.7.4.6 | - | -
Deoxyadenylate kinase | ATP + DAMP <=> ADP + DADP | cytosol | 2.7.4.3 | WP_056997945.1 or WP_056998541.1 | -
Deoxyguanylate kinase (dGMP:ATP) | ATP + DGMP <=> ADP + DGDP | cytosol | 2.7.4.8 | WP_056997909.1 or WP_056998177.1 or WP_056998505.1 | -
Nucleoside-diphosphate kinase (ATP:dGDP) | ATP + DGDP <=> ADP + DGTP | cytosol | 2.7.4.6 | - | -
GTP amine hydrolysis (spontaneous) | GTP + H+ + H2O => Ammonium + XTP | cytosol | - | none (spontaneous) | -
Nucleoside triphosphate pyrophosphorylase (xtp) | H2O + XTP => H+ + Diphosphate + Xanthosine 5'-phosphate | cytosol | 3.6.1.66 | WP_010022022.1 | -
5'-nucleotidase (XMP) | H2O + Xanthosine 5'-phosphate => Phosphate + Xanthosine | cytosol | 3.1.3.5 | WP_056998401.1 | -
Xanthosine hydrolase | H2O + Xanthosine => D-Ribose + Xanthine | cytosol | 3.2.2.1 | WP_010022898.1 | -
Xanthine phosphoribosyltransferase | 5-Phospho-alpha-D-ribose 1-diphosphate + Xanthine => Diphosphate + Xanthosine 5'-phosphate | cytosol | 2.4.2.8 | WP_010022855.1 or WP_056998529.1 | -
Inosine hydrolase | H2O + Inosine => Hypoxanthine + D-Ribose | cytosol | 3.2.2.8 | WP_010022898.1 | -
Hypoxanthine phosphoribosyltransferase (Hypoxanthine) | Hypoxanthine + 5-Phospho-alpha-D-ribose 1-diphosphate => IMP + Diphosphate | cytosol | 2.4.2.8 | WP_056998461.1 | -
Nucleoside-diphosphate kinase (ATP:GDP) | ATP + GDP <=> ADP + GTP | cytosol | 2.7.4.6 | - | -
Nucleoside-diphosphate kinase (ATP:UDP) | ATP + UDP <=> ADP + UTP | cytosol | 2.7.4.6 | - | -
Nicotinate-nucleotide adenylyltransferase | ATP + H+ + Nicotinate D-ribonucleotide <=> Deamino-NAD+ + Diphosphate | cytosol | 2.7.7.18 | WP_010021577.1 | -
5'-nucleotidase (dCMP) | DCMP + H2O => Deoxycytidine + Phosphate | cytosol | 3.1.3.89 | WP_056998401.1 | -
5'-nucleotidase (CMP) | CMP + H2O => Cytidine + Phosphate | cytosol | 3.1.3.91 | WP_056998401.1 | -
ATP:cytidine 5'-phosphotransferase | ATP + Cytidine => ADP + CMP + H+ | cytosol | 2.7.1.48 | udk | -
Cytidine kinase (GTP) | Cytidine + GTP => CMP + GDP + H+ | cytosol | 2.7.1.48 | udk | -
5'-nucleotidase (dAMP) | DAMP + H2O => Deoxyadenosine + Phosphate | cytosol | 3.1.3.89 | WP_056998401.1 | -
Purine-nucleoside phosphorylase (Deoxyadenosine) | Deoxyadenosine + Phosphate <=> 2-Deoxy-D-ribose 1-phosphate + Adenine | cytosol | 2.4.2.1 | - | -
Purine-nucleoside phosphorylase (Deoxyguanosine) | Deoxyguanosine + Phosphate <=> 2-Deoxy-D-ribose 1-phosphate + Guanine | cytosol | 2.4.2.4 | - | -
Thymidine phosphorylase | Phosphate + Thymidine <=> 2-Deoxy-D-ribose 1-phosphate + Thymine | cytosol | 2.4.2.4 | - | -
Guanine phosphoribosyltransferase | Guanine + 5-Phospho-alpha-D-ribose 1-diphosphate => GMP + Diphosphate | cytosol | 2.4.2.8 | LfDm3_RS05395 or WP_056998461.1 | -
Guanylate kinase (GMP:ATP) | ATP + GMP <=> ADP + GDP | cytosol | 2.7.4.8 | WP_056997909.1 or WP_056998177.1 or WP_056998505.1 | -
5'-nucleotidase (GMP) | GMP + H2O => Guanosine + Phosphate | cytosol | 3.1.3.5 | WP_056998401.1 | -
Guanosine kinase | ATP + Guanosine => ADP + GMP + H+ | cytosol | 2.7.1.73 | - | -
Purine-nucleoside phosphorylase (Guanosine) | Guanosine + Phosphate <=> Guanine + Alpha-D-Ribose 1-phosphate | cytosol | 2.4.2.15 | - | -
Adenine deaminase | Adenine + H+ + H2O => Hypoxanthine + Ammonium | cytosol | 3.5.4.2 | WP_010021817.1 | -
Adenine phosphoribosyltransferase | Adenine + 5-Phospho-alpha-D-ribose 1-diphosphate => AMP + Diphosphate | cytosol | 2.4.2.8 | LfDm3_RS05395 or WP_010022855.1 | -
5'-nucleotidase (AMP) | AMP + H2O => Adenosine + Phosphate | cytosol | 3.1.3.5 | WP_056998401.1 | -
Adenosine kinase | Adenosine + ATP => ADP + AMP + H+ | cytosol | 2.7.1.74 | WP_056998520.1 | -
5'-nucleotidase (dGMP) | DGMP + H2O => Deoxyguanosine + Phosphate | cytosol | 3.1.3.89 | WP_056998401.1 | -
Nucleoside-triphosphatase (GTP) | GTP + H2O => GDP + H+ + Phosphate | cytosol | 3.6.5.6 | WP_056997910.1 | -
Nucleoside-triphosphatase (CTP) | CTP + H2O => CDP + H+ + Phosphate | cytosol | 3.6.1.5 | WP_056997910.1 | -
Ribonucleoside-diphosphate reductase (ADP) | ADP + Reduced thioredoxin => DADP + H2O + Oxidized thioredoxin | cytosol | 1.17.4.1 | WP_010022950.1 | -
Ribonucleoside-diphosphate reductase (GDP) | GDP + Reduced thioredoxin => DGDP + H2O + Oxidized thioredoxin | cytosol | 1.17.4.1 | WP_010022950.1 or (WP_056998340.1 and WP_056998341.1) | -
Ribonucleoside-diphosphate reductase (UDP) | Reduced thioredoxin + UDP => DUDP + H2O + Oxidized thioredoxin | cytosol | 1.17.4.1 | WP_010022950.1 | -
Nucleoside-diphosphate kinase (ATP:dUDP) | ATP + DUDP <=> ADP + DUTP | cytosol | 2.7.4.6 | - | -
DUTP diphosphatase | DUTP + H2O => DUMP + H+ + Diphosphate | cytosol | 3.6.1.23 | WP_056998347.1 | -
5'-nucleotidase (dUMP) | DUMP + H2O => Deoxyuridine + Phosphate | cytosol | 3.1.3.89 | WP_056997980.1 or WP_056998401.1 | -
Deoxyuridine kinase (ATP:Deoxyuridine) | ATP + Deoxyuridine => ADP + DUMP + H+ | cytosol | 2.7.1.21 | LfDm3_RS04145 | -
Thymidylate synthase | DUMP + 5,10-Methylenetetrahydrofolate => 7,8-Dihydrofolate + DTMP | cytosol | 2.1.1.45 | WP_010021425.1 | -
DTMP kinase | ATP + DTMP <=> ADP + DTDP | cytosol | 2.7.4.9 | WP_056998336.1 | -
Nucleoside-diphosphate kinase (ATP:dTDP) | ATP + DTDP <=> ADP + DTTP | cytosol | 2.7.4.6 | - | -
5'-nucleotidase (dTMP) | DTMP + H2O => Phosphate + Thymidine | cytosol | 3.1.3.89 | WP_056997980.1 or WP_056998401.1 | -
Thymidine kinase (ATP:thymidine) | ATP + Thymidine => ADP + DTMP + H+ | cytosol | 2.7.1.21 | LfDm3_RS04145 | -
Uridylate kinase (dUMP) | ATP + DUMP <=> ADP + DUDP | cytosol | 2.7.4.9 | WP_010021415.1 or WP_056997979.1 or WP_056998336.1 | -

Genes: WP_056998401.1, WP_010021817.1, WP_056998541.1, WP_056998520.1, LfDm3_RS05395, WP_010022855.1, WP_010021730.1, WP_056998339.1, udk, WP_010021415.1, WP_056997945.1, WP_056997909.1, WP_056998177.1, WP_056998505.1, WP_056998336.1, LfDm3_RS04145, WP_056998347.1, WP_056998461.1, WP_010022898.1, WP_010021577.1, WP_056997980.1, WP_056997910.1, WP_010022022.1, WP_010022950.1, WP_056998340.1, WP_056998341.1, WP_010021425.1, WP_056997979.1, WP_010021460.1, WP_056998291.1, WP_056998529.1